NAD(+) biosynthesis in Sporofaciens musculi

Class: Cofactor biosynthesis. Proteins placed by automatic annotation (unreviewed entries).

Sub-pathway: iminoaspartate from L-aspartate (oxidase route)
Step 1 of 1: L-aspartate oxidase (EC 1.4.3.16). Genes: GN277_19025 (A0A7X3MJ96)
  L-aspartate + O2 = iminosuccinate + H2O2 [RHEA:25876]

Sub-pathway: nicotinate D-ribonucleotide from nicotinate
Step 1 of 1: nicotinate phosphoribosyltransferase (EC 6.3.4.21). Genes: GN277_25935 (A0A7X3SLH9)
  5-phospho-alpha-D-ribose 1-diphosphate + nicotinate + ATP + H2O = nicotinate beta-D-ribonucleotide + ADP + phosphate + diphosphate [RHEA:36163]

Sub-pathway: nicotinate D-ribonucleotide from quinolinate
Step 1 of 1: nicotinate-nucleotide diphosphorylase (carboxylating) (EC 2.4.2.19). Genes: nadC (GN277_19020, A0A7X3MJ69)
  nicotinate beta-D-ribonucleotide + CO2 + diphosphate = quinolinate + 5-phospho-alpha-D-ribose 1-diphosphate + 2 H(+) [RHEA:12733]

Sub-pathway: deamido-NAD(+) from nicotinate D-ribonucleotide
Step 1 of 1: nicotinate-nucleotide adenylyltransferase (EC 2.7.7.18). Genes: nadD (GN277_12050, A0A7X3MGN1)
  nicotinate beta-D-ribonucleotide + ATP + H(+) = deamido-NAD(+) + diphosphate [RHEA:22860]

Sub-pathway: NAD(+) from deamido-NAD(+) (L-Gln route)
Step 1 of 1: NAD(+) synthase (glutamine-hydrolyzing) (EC 6.3.5.1). Genes: nadE (GN277_14050, A0A7X3MHF5)
  deamido-NAD(+) + L-glutamine + ATP + H2O = L-glutamate + AMP + diphosphate + NAD(+) + H(+) [RHEA:24384]

Not placed at a step:
Other members. Genes: nadA (GN277_19030, A0A7X3MJ56)
